One subsystem of Path2Models BMID000000140980, a genome-scale metabolic model of Erwinia carotovora subsp. atroseptica (strain SCRI 1043 / ATCC BAA-672): 3 reactions and 1 gene.
The model assigns no subsystems; reactions are grouped by the KEGG pathway of their KEGG reaction, so a group may be only a fragment of its pathway. Arrows are two-way because the pipeline did not curate directions.

- D-argininium(1+) + a 2-oxocarboxylate <-> 5-guanidino-2-oxopentanoate + a D-amino acid in the intracellular. D-Arginine:2-oxoglutarate aminotransferase (EC 2.6.1.21), encoded by ECA3117.
- D-ornithinium(1+) + a 2-oxocarboxylate <-> 5-amino-2-oxopentanoic acid zwitterion + a D-amino acid in the intracellular. D-Ornithine:2-oxoglutarate aminotransferase (EC 2.6.1.21), encoded by ECA3117.
- NH4(+) + 5-amino-2-oxopentanoic acid zwitterion + hydrogen peroxide <-> D-ornithinium(1+) + H2O + dioxygen in the intracellular. D-Ornithine:oxygen oxidoreductase (deaminating) (EC 1.4.3.3), encoded by ECA3117.

Subsystem: D-Arginine and D-ornithine metabolism